# Protein export - Haemaphysalis longicornis (longhorned tick)
KEGG pathway hlg03060
Organism: Haemaphysalis longicornis (longhorned tick) (Eukaryotes > Animals > other Arthropods > Chelicerates)
The steps and any description are KEGG's general ones. This genome's genes are matched to them by orthology.
Only part of this genome's gene assignments is listed here.
Class: Genetic Information Processing > Folding, sorting and degradation

[Genes]
144162297: arsenite/tail-anchored protein-transporting ATPase [K01551; EC 7.3.2.7, 7.3.-.-]
144179167: protein transport protein SEC61 subunit gamma and related proteins [K07342]
Sec61beta (144170383): protein transport protein SEC61 subunit beta [K09481]
Hsc70-3 (144151565): endoplasmic reticulum chaperone BiP [K09490; EC 5.6.1.10]
Sec61alpha (144153896): protein transport protein SEC61 subunit alpha [K10956]
Srpralpha (144178369): signal recognition particle receptor subunit alpha [K13431]
144150472: large proline-rich protein BAG6 [K23390]
